One subsystem of AGORA2 Collinsella massiliensis An5, a genome-scale metabolic model of Collinsella massiliensis An5, version 2.01: 51 reactions and 20 genes.

1. CDP-glycerol polyglycerophosphate glycerophosphotransferase
   N-Acetyl-beta-D-mannosaminyl-1,4-N-acetyl-D- glucosaminyldiphosphoundecaprenol + 45 CDPglycerol <=> 45 CMP + 45 proton + Prenol-45n teichoic acid  (cytosol)

2. D-alanine-polyphosphoribitol ligase
   45 D-alanine + 45 ATP + Prenol-45n teichoic acid => 45 AMP + 45 Water + 45 Diphosphate + Prenol-45n teichoic acid-alanine substituted  (cytosol)

3. Teichoic acid D-alanine substituted export
   Peptidoglycan polymer (n-1 subunits) + Prenol-45n teichoic acid-alanine substituted <=> glycerol teichoic acid (n=45), linked, D-ala substituted + Undecaprenyl phosphate  (cytosol)
   Genes: B5G02_RS03480 and unknown gene

4. UDP-N-acetylglucosamine:undecaprenylphosphate N-acetylglucosamine -1-phosphate transferase, EC 2.7.8.33
   UDP-N-acetyl-alpha-D-glucosamine(2-) + Undecaprenyl phosphate => UMP + Undecaprenyl diphospho N-acetyl-glucosamine  (cytosol)
   Genes: B5G02_RS06095 or B5G02_RS08760

5. Minor teichoic acid synthesis (n=30)
   Water + 30 UDP-N-acetyl-D-galactosamine(2-) + 30 UDPglucose <=> minor teichoic acid (acetylgalactosamine glucose phosphate, n=30) + 30 UDP + 30 UMP  (cytosol)

6. phospho-N-acetylmuramoyl-pentapeptide-transferase (gamma-glutamate), EC 2.7.8.13
   UDP-N-acetylmuramoyl-L-alanyl-gamma-D-glutamyl-L-lysyl-D-alanyl-D-alanine + Undecaprenyl phosphate => Undecaprenyl-diphospho-N-acetylmuramoyl-L-alanyl-gamma-D-glutamyl-L-lysyl-D-alanyl-D-alanine + UMP  (cytosol)
   Genes: B5G02_RS03595

7. UDP-N-acetylglucosamine-N-acetylmuramyl-(pentapeptide)pyrophosphoryl-undecaprenol N-acetylglucosamine transferase, EC 2.4.1.227
   Undecaprenyl-diphospho-N-acetylmuramoyl-L-alanyl-gamma-D-glutamyl-L-lysyl-D-alanyl-D-alanine + UDP-N-acetyl-alpha-D-glucosamine(2-) => proton + Undecaprenyl-diphospho-N-acetylmuramoyl-(N-acetylglucosamine)-L-alanyl-gamma-D-glutamyl-L-lysyl-D-alanyl-D-alanine + UDP  (cytosol)
   Genes: B5G02_RS03610

8. glutamine synthetase (uaaGgla), EC 6.3.1.2
   ATP + Ammonium + Undecaprenyl-diphospho-N-acetylmuramoyl-(N-acetylglucosamine)-L-alanyl-gamma-D-glutamyl-L-lysyl-D-alanyl-D-alanine => ADP + proton + hydrogenphosphate + Undecaprenyl-diphospho-N-acetylmuramoyl-(N-acetylglucosamine)-L-alanyl-D-isoglutaminyl-L-lysyl-D-alanyl-D-alanine  (cytosol)
   Genes: B5G02_RS02025

9. phospho-N-acetylmuramoyl-pentapeptide-transferase (meso-2,6-diaminopimelate), EC 2.7.8.13
   Undecaprenyl phosphate + UDP-N-acetylmuramoyl-L-alanyl-D-glutamyl-meso-2,6-diaminopimeloyl-D-alanyl-D-alanine => Undecaprenyl-diphospho-N-acetylmuramoyl-L-alanyl-D-glutamyl-meso-2,6-diaminopimeloyl-D-alanyl-D-alanine + UMP  (cytosol)
   Genes: B5G02_RS03595

10. UDP-N-acetylglucosamine-N-acetylmuramyl-(pentapeptide)pyrophosphoryl-undecaprenol N-acetylglucosamine transferase, EC 2.4.1.227
   UDP-N-acetyl-alpha-D-glucosamine(2-) + Undecaprenyl-diphospho-N-acetylmuramoyl-L-alanyl-D-glutamyl-meso-2,6-diaminopimeloyl-D-alanyl-D-alanine => proton + Undecaprenyl-diphospho-N-acetylmuramoyl-(N-acetylglucosamine)-L-ala-D-glu-meso-2,6-diaminopimeloyl-D-ala-D-ala + UDP  (cytosol)
   Genes: B5G02_RS03610

11. glutamine synthetase (uaagmda), EC 6.3.1.2
   ATP + Ammonium + Undecaprenyl-diphospho-N-acetylmuramoyl-(N-acetylglucosamine)-L-ala-D-glu-meso-2,6-diaminopimeloyl-D-ala-D-ala => ADP + proton + hydrogenphosphate + Undecaprenyl-diphospho-N-acetylmuramoyl-(N-acetylglucosamine)-L-alanyl-D-glutaminyl-meso-2,6-diaminopimeloyl-D-alanyl-D-alanine  (cytosol)
   Genes: B5G02_RS02025

12. Peptidoglycan subunit synthesis
   Peptidoglycan polymer (n-1 subunits) + proton + Undecaprenyl-diphospho-N-acetylmuramoyl-(N-acetylglucosamine)-L-ala-D-glu-meso-2,6-diaminopimeloyl-D-ala-D-ala => Peptidoglycan polymer (n subunits) + Carbon dioxide + Undecaprenyl diphosphate  (cytosol)
   Genes: B5G02_RS07585

13. undecaprenyl-diphosphatase, EC 3.6.1.27
   Water + Undecaprenyl diphosphate => proton + hydrogenphosphate + Undecaprenyl phosphate  (cytosol)
   Genes: B5G02_RS05125

14. Teichoic acid glucose substituted export
   Peptidoglycan polymer (n-1 subunits) + Prenol-45n teichoic acid-glucose substituted <=> glycerol teichoic acid (n=45), linked, glucose substituted + Undecaprenyl phosphate  (cytosol)
   Genes: B5G02_RS03480 and unknown gene

15. Teichoic acid unsubstituted export
   Peptidoglycan polymer (n-1 subunits) + Prenol-45n teichoic acid <=> glycerol teichoic acid (n=45), linked, unsubstituted + Undecaprenyl phosphate  (cytosol)
   Genes: B5G02_RS03480 and unknown gene

16. Polyglycerol-phosphate alpha-glucosyltransferase
   Prenol-45n teichoic acid + 45 UDPglucose <=> 45 proton + Prenol-45n teichoic acid-glucose substituted + 45 UDP  (cytosol)

17. glucosamine-1-phosphate N-acetyltransferase, EC 2.3.1.157
   Acetyl-CoA + D-Glucosamine 1-phosphate => N-Acetyl-D-glucosamine 1-phosphate + Coenzyme A + proton  (cytosol)
   Genes: B5G02_RS09680 and B5G02_RS09680

18. glutamine synthetase (uaaAgld), EC 6.3.1.2
   ATP + Ammonium + Undecaprenyl-diphospho-N-acetylmuramoyl-(N-acetylglucosamine)-L-alanyl-D-glutamyl-L-lysyl-D-alanyl-D-alanine => ADP + proton + hydrogenphosphate + Undecaprenyl-diphospho-N-acetylmuramoyl-(N-acetylglucosamine)-L-alanyl-D-glutaminyl-L-lysyl-D-alanyl-D-alanine  (cytosol)
   Genes: B5G02_RS02025

19. Hexadecanoyl(palmitoyl)-glycerol-3-phosphate O-acyltransferase
   Glycerol 3-phosphate + fa6coa,Iso-C16:0 CoA Isohexadecanoyl-CoA <=> 1-hexadecanoyl-sn-glycerol 3-phosphate + Coenzyme A  (cytosol)
   Genes: B5G02_RS09545 and B5G02_RS02790

20. isoheptadecanoyl-UDP-glucosyltransferase (monoglucosyl)
   1,2-Diisoheptadecanoyl-sn-glycerol + UDPglucose <=> proton + Monoglucosyl-1,2 diisoheptadecanoylglycerol + UDP  (cytosol)

21. isoheptadecanoyl-UDP-glucosyltransferase (diglucosyl)
   Monoglucosyl-1,2 diisoheptadecanoylglycerol + UDPglucose <=> Diglucosyl-1,2 diisoheptadecanoylglycerol + proton + UDP  (cytosol)

22. isoheptadecanoyl-lipoteichoic acid synthesis (n=24), linked, unsubstituted, EC 2.7.8.12
   24 CDPglycerol + Diglucosyl-1,2 diisoheptadecanoylglycerol <=> 24 CMP + 24 proton + Isoheptadecanoyllipoteichoic acid (n=24), linked, unsubstituted  (cytosol)

23. Isoheptadecanoyl-lipoteichoic acid synthesis n=24 linked glucose substituted
   Isoheptadecanoyllipoteichoic acid (n=24), linked, unsubstituted + 24 UDPglucose <=> 24 proton + Isoheptadecanoyllipoteichoic acid (n=24), linked, glucose substituted + 24 UDP  (cytosol)

24. Isoheptadecanoyl-lipoteichoic acid synthesis n=24 unlinked D-alanine substituted
   24 D-alanine + 24 ATP + Isoheptadecanoyllipoteichoic acid (n=24), linked, unsubstituted => 24 AMP + 24 Water + Isoheptadecanoyllipoteichoic acid (n=24), linked, D-alanine substituted + 24 Diphosphate  (cytosol)

25. isoheptadecanoyl-lipoteichoic acid synthesis (n=24), linked, N-acetylglucosamine substituted, EC 2.7.8.-
   Isoheptadecanoyllipoteichoic acid (n=24), linked, unsubstituted + 24 UDP-N-acetyl-alpha-D-glucosamine(2-) <=> 24 proton + Isoheptadecanoyllipoteichoic acid (n=24), linked, N-acetyl-D-glucosamine + 24 UDP  (cytosol)
   Genes: B5G02_RS06095 or B5G02_RS08760

26. phosphoglucosamine mutase, EC 5.4.2.10
   D-Glucosamine 1-phosphate <=> D-Glucosamine 6-phosphate  (cytosol)
   Genes: B5G02_RS08340 or B5G02_RS07315

27. Stearoyl-glycerol-3-phosphate O-acyltransferase
   Glycerol 3-phosphate + Stearoyl-CoA (n-C18:0CoA) => 1-octadecanoyl-sn-glycerol 3-phosphate + Coenzyme A  (cytosol)
   Genes: B5G02_RS09545 and B5G02_RS02790

28. Stearoyl-UDP-glucosyltransferase monoglucosyl
   1,2-Diacyl-sn-glycerol (dioctadecanoyl, n-C18:0) + UDPglucose => proton + Monoglucosyl-1,2 distearoylglycerol + UDP  (cytosol)

29. Stearoyl-UDP-glucosyltransferase diglucosyl
   Monoglucosyl-1,2 distearoylglycerol + UDPglucose => Diglucosyl-1,2 distearoylglycerol + proton + UDP  (cytosol)

30. stearoyl-lipoteichoic acid synthesis (n=24), linked, unsubstituted, EC 2.7.8.12
   24 CDPglycerol + Diglucosyl-1,2 distearoylglycerol <=> 24 CMP + 24 proton + Stearoyllipoteichoic acid (n=24), linked, unsubstituted  (cytosol)

31. Stearoyl-lipoteichoic acsd synthesis n=24 linked glucose substituted
   Stearoyllipoteichoic acid (n=24), linked, unsubstituted + 24 UDPglucose <=> 24 proton + Stearoyllipoteichoic acid (n=24), linked, glucose substituted + 24 UDP  (cytosol)

32. Stearoyl-lipoteichoic acid synthesis n=24 unlinked D-alanine substituted
   24 D-alanine + 24 ATP + Stearoyllipoteichoic acid (n=24), linked, unsubstituted => 24 AMP + 24 Water + 24 Diphosphate + Stearoyllipoteichoic acid (n=24), linked, D-alanine substituted  (cytosol)

33. stearoyl-lipoteichoic acid synthesis (n=24), linked, N-acetylglucosamine substituted, EC 2.7.8.-
   Stearoyllipoteichoic acid (n=24), linked, unsubstituted + 24 UDP-N-acetyl-alpha-D-glucosamine(2-) <=> 24 proton + Stearoyllipoteichoic acid (n=24), linked, N-acetyl-D-glucosamine + 24 UDP  (cytosol)
   Genes: B5G02_RS06095 or B5G02_RS08760

34. Tetradecanoyl-CoA(myristoyl)-glycerol-3-phosphate O-acyltransferase
   Glycerol 3-phosphate + Tetradecanoyl-CoA (n-C14:0CoA) <=> 1-tetradecanoyl-sn-glycerol 3-phosphate + Coenzyme A  (cytosol)
   Genes: B5G02_RS02790 and B5G02_RS09545

35. DTDP-4-Dehydrorhamnose 3, 5-Epimerase, EC 5.1.3.13
   dTDP-4-dehydro-6-deoxy-alpha-D-glucose(2-) => dTDP-4-dehydro-6-deoxy-L-mannose(2-)  (cytosol)
   Genes: B5G02_RS03440

36. anteisoheptadecanoyl-lipoteichoic acid synthesis (n=24), linked, unsubstituted, EC 2.7.8.12
   24 CDPglycerol + Diglucosyl-1,2 dianteisoheptadecanoylglycerol <=> Anteisoheptadecanoyllipoteichoic acid (n=24), linked, unsubstituted + 24 CMP + 24 proton  (cytosol)

37. Anteisoheptadecanoyl-lipoteichoic acid synthesis n=24 linked glucose substituted
   Anteisoheptadecanoyllipoteichoic acid (n=24), linked, unsubstituted + 24 UDPglucose <=> Anteisoheptadecanoyllipoteichoic acid (n=24), linked, glucose substituted + 24 proton + 24 UDP  (cytosol)

38. Anteisoheptadecanoyl-lipoteichoic acid synthesis n=24 unlinked D-alanine substituted
   Anteisoheptadecanoyllipoteichoic acid (n=24), linked, unsubstituted + 24 D-alanine + 24 ATP => Anteisoheptadecanoyllipoteichoic acid (n=24), linked, D-alanine substituted + 24 AMP + 24 Water + 24 Diphosphate  (cytosol)

39. anteisoheptadecanoyl-lipoteichoic acid synthesis (n=24), linked, N-acetylglucosamine substituted, EC 2.7.8.-
   Anteisoheptadecanoyllipoteichoic acid (n=24), linked, unsubstituted + 24 UDP-N-acetyl-alpha-D-glucosamine(2-) <=> Anteisoheptadecanoyllipoteichoic acid (n=24), linked, N-acetyl-D-glucosamine + 24 proton + 24 UDP  (cytosol)
   Genes: B5G02_RS06095 or B5G02_RS08760

40. myristoyl-lipoteichoic acid synthesis (n=24), linked, N-acetylglucosamine substituted, EC 2.7.8.-
   Myristoyllipoteichoic acid (n=24), linked, unsubstituted + 24 UDP-N-acetyl-alpha-D-glucosamine(2-) <=> 24 proton + Myristoyllipoteichoic acid (n=24), linked, N-acetyl-D-glucosamine + 24 UDP  (cytosol)
   Genes: B5G02_RS08760 or B5G02_RS06095

41. palmitoyl-lipoteichoic acid synthesis (n=24), linked, N-acetylglucosamine substituted, EC 2.7.8.-
   Palmitoyllipoteichoic acid (n=24), linked, unsubstituted + 24 UDP-N-acetyl-alpha-D-glucosamine(2-) <=> 24 proton + Palmitoyllipoteichoic acid (n=24), linked, N-acetyl-D-glucosamine + 24 UDP  (cytosol)
   Genes: B5G02_RS06095 or B5G02_RS08760

42. anteisopentadecanoyl-lipoteichoic acid synthesis (n=24), linked, N-acetylglucosamine substituted, EC 2.7.8.-
   Anteisopentadecanoyllipoteichoic acid (n=24), linked, unsubstituted + 24 UDP-N-acetyl-alpha-D-glucosamine(2-) <=> Anteisopentadecanoyllipoteichoic acid (n=24), linked, N-acetyl-D-glucosamine + 24 proton + 24 UDP  (cytosol)
   Genes: B5G02_RS06095 or B5G02_RS08760

43. isotetradecanoyl-lipoteichoic acid synthesis (n=24), linked, N-acetylglucosamine substituted, EC 2.7.8.-
   Isotetradecanoyllipoteichoic acid (n=24), linked, unsubstituted + 24 UDP-N-acetyl-alpha-D-glucosamine(2-) <=> 24 proton + Isotetradecanoyllipoteichoic acid (n=24), linked, N-acetyl-D-glucosamine + 24 UDP  (cytosol)
   Genes: B5G02_RS06095 or B5G02_RS08760

44. isopentadecanoyl-lipoteichoic acid synthesis (n=24), linked, N-acetylglucosamine substituted, EC 2.7.8.-
   Isopentadecanoyllipoteichoic acid (n=24), linked, unsubstituted + 24 UDP-N-acetyl-alpha-D-glucosamine(2-) <=> 24 proton + Isopentadecanoyllipoteichoic acid (n=24), linked, N-acetyl-D-glucosamine + 24 UDP  (cytosol)
   Genes: B5G02_RS06095 or B5G02_RS08760

45. isohexadecanoyl-lipoteichoic acid synthesis (n=24), linked, N-acetylglucosamine substituted, EC 2.7.8.-
   Isohexadecanoyllipoteichoic acid (n=24), linked, unsubstituted + 24 UDP-N-acetyl-alpha-D-glucosamine(2-) <=> 24 proton + Isohexadecanoyllipoteichoic acid (n=24), linked, N-acetyl-D-glucosamine + 24 UDP  (cytosol)
   Genes: B5G02_RS08760 or B5G02_RS06095

46. UDP-N-acetylenolpyruvoylglucosamine reductase, EC 1.1.1.158
   proton + Nicotinamide adenine dinucleotide phosphate - reduced + UDP-N-acetyl-3-O-(1-carboxyvinyl)-D-glucosamine => Nicotinamide adenine dinucleotide phosphate + UDP-N-acetylmuramate  (cytosol)
   Genes: B5G02_RS03620 or B5G02_RS07465

47. UDP-N-acetylmuramoyl-L-alanine synthetase, EC 6.3.2.8
   L-alanine + ATP + UDP-N-acetylmuramate => ADP + proton + hydrogenphosphate + UDP-N-acetylmuramoyl-L-alanine  (cytosol)
   Genes: B5G02_RS03615

48. UDP-N-acetylmuramoyl-L-alanyl-D-glutamate synthetase, EC 6.3.2.9
   ATP + D-Glutamate + UDP-N-acetylmuramoyl-L-alanine => ADP + proton + hydrogenphosphate + UDP-N-acetylmuramoyl-L-alanyl-D-glutamate  (cytosol)
   Genes: B5G02_RS03600

49. UDP-N-acetylmuramoyl-L-alanyl-D-glutamyl-meso-2,6-diaminopimelate synthetase, EC 6.3.2.13
   meso-2,6-Diaminoheptanedioate + ATP + UDP-N-acetylmuramoyl-L-alanyl-D-glutamate => ADP + proton + hydrogenphosphate + UDP-N-acetylmuramoyl-L-alanyl-D-gamma-glutamyl-meso-2,6-diaminopimelate  (cytosol)
   Genes: B5G02_RS01275

50. UDP-N-acetylmuramoyl-L-alanyl-D-glutamyl-meso-2,6-diaminopimeloyl-D-alanyl-D-alanine synthetase, EC 6.3.2.15
   D-Alanyl-D-alanine + ATP + UDP-N-acetylmuramoyl-L-alanyl-D-gamma-glutamyl-meso-2,6-diaminopimelate => ADP + proton + hydrogenphosphate + UDP-N-acetylmuramoyl-L-alanyl-D-glutamyl-meso-2,6-diaminopimeloyl-D-alanyl-D-alanine  (cytosol)

51. Undecaprenyl diphosphate synthase, EC 2.5.1.31
   Farnesyl diphosphate + 8 Isopentenyl diphosphate => 8 Diphosphate + Undecaprenyl diphosphate  (cytosol)
   Genes: B5G02_RS02685

Subsystem: Cell wall biosynthesis